# Vesicle trafficking > multi-pathway trafficking regulation > clathrin coated vesicle (CCV) machinery > clathrin triskelion structure > heavy chain

Organism: Spirodela polyrhiza
Source: MapMan bin assignment (MapMan store resource 545)

Genes assigned to this bin (2):
- spipo22g0031500
- spipo23g0037500

Identifier: 22.5.1.1.1
Parent bin: Vesicle trafficking > multi-pathway trafficking regulation > clathrin coated vesicle (CCV) machinery > clathrin triskelion structure
